L-lysine biosynthesis via AAA pathway in Hyaloscypha variabilis F

Class: Amino-acid biosynthesis. Proteins placed by automatic annotation (unreviewed entries).

Sub-pathway: L-alpha-aminoadipate from 2-oxoglutarate
Step 1 of 5: homocitrate synthase (EC 2.3.3.14). Genes: L207DRAFT_507988 (A0A2J6S2T2)
  acetyl-CoA + 2-oxoglutarate + H2O = (2R)-homocitrate + CoA + H(+) [RHEA:12929]
Step 3 of 5: homoaconitate hydratase (EC 4.2.1.36). Genes: L207DRAFT_454685 (A0A2J6RWM6)
  (2R,3S)-homoisocitrate = cis-homoaconitate + H2O [RHEA:15485]

Sub-pathway: L-lysine from L-alpha-aminoadipate (fungal route)
Step 1 of 3: L-aminoadipate-semialdehyde dehydrogenase (EC 1.2.1.31); L-2-aminoadipate reductase (EC 1.2.1.95). Genes: L207DRAFT_452459 (A0A2J6S3U0)
  (S)-2-amino-6-oxohexanoate + NAD(+) + H2O = L-2-aminoadipate + NADH + 2 H(+) [RHEA:12308]
  (S)-2-amino-6-oxohexanoate + NADP(+) + H2O = L-2-aminoadipate + NADPH + 2 H(+) [RHEA:12304]
  (S)-2-amino-6-oxohexanoate + AMP + diphosphate + NADP(+) = L-2-aminoadipate + NADPH + ATP + H(+) [RHEA:46936]
Step 3 of 3: saccharopine dehydrogenase (NAD(+), L-lysine-forming) (EC 1.5.1.7). Genes: L207DRAFT_462916 (A0A2J6RIG4)
  L-saccharopine + NAD(+) + H2O = L-lysine + 2-oxoglutarate + NADH + H(+) [RHEA:12440]
